Pathway: N-Glycan biosynthesis - Aspergillus clavatus
KEGG pathway act00510
Organism: Aspergillus clavatus (Eukaryotes > Fungi > Ascomycetes > Eurotiomycetes)
Derived from the reference map by orthology, which does not show that the pathway is active here.
Class: Metabolism > Glycan biosynthesis and metabolism

N-glycan precursor biosynthesis (module M00055, complete in this genome)
(1) Dolichyl phosphate => N-Acetyl-D-glucosaminyldiphosphodolichol. UDP-N-acetyl-alpha-D-glucosamine + Dolichyl phosphate <=> UMP + N-Acetyl-D-glucosaminyldiphosphodolichol (R05969, EC 2.7.8.15). Catalysed by UDP-N-acetylglucosamine--dolichyl-phosphate N-acetylglucosaminephosphotransferase: ACLA_070210.
(2) N-Acetyl-D-glucosaminyldiphosphodolichol => N,N'-Chitobiosyldiphosphodolichol. UDP-N-acetyl-D-glucosamine + N-Acetyl-D-glucosaminyldiphosphodolichol <=> UDP + N,N'-Chitobiosyldiphosphodolichol (R05970, EC 2.4.1.141). Catalysed by beta-1,4-N-acetylglucosaminyltransferase: ACLA_052390; beta-1,4-N-acetylglucosaminyltransferase: ACLA_088720.
(3) N,N'-Chitobiosyldiphosphodolichol => (GlcNAc)2 (Man)1 (PP-Dol)1. GDP-D-mannose + N,N'-Chitobiosyldiphosphodolichol <=> GDP + G00003 (R05972, EC 2.4.1.142). Catalysed by beta-1,4-mannosyltransferase: ACLA_087290.
(4) (GlcNAc)2 (Man)1 (PP-Dol)1 => (GlcNAc)2 (Man)2 (PP-Dol)1. GDP-D-mannose + G00003 <=> GDP + G00004 (R05973, EC 2.4.1.132). Catalysed by alpha-1,3/alpha-1,6-mannosyltransferase: ACLA_016180.
(5) (GlcNAc)2 (Man)2 (PP-Dol)1 => (GlcNAc)2 (Man)3 (PP-Dol)1. GDP-D-mannose + G00004 <=> GDP + G00005 (R06238, EC 2.4.1.257). Catalysed by alpha-1,3/alpha-1,6-mannosyltransferase: ACLA_016180.
(6) (GlcNAc)2 (Man)3 (PP-Dol)1 => (GlcNAc)2 (Man)4 (PP-Dol)1. G00005 + GDP-D-mannose <=> G10526 + GDP (R06127, EC 2.4.1.131). Catalysed by alpha-1,2-mannosyltransferase: ACLA_027680.
(7) (GlcNAc)2 (Man)4 (PP-Dol)1 => (GlcNAc)2 (Man)5 (PP-Dol)1. G10526 + GDP-D-mannose <=> G00006 + GDP (R06128, EC 2.4.1.131). Catalysed by alpha-1,2-mannosyltransferase: ACLA_027680.
(8) (GlcNAc)2 (Man)5 (PP-Dol)1 => (GlcNAc)2 (Man)6 (PP-Dol)1. Dolichyl phosphate D-mannose + G00006 <=> Dolichyl phosphate + G10595 (R06258, EC 2.4.1.258). Catalysed by alpha-1,3-mannosyltransferase: ACLA_015020.
(9) (GlcNAc)2 (Man)6 (PP-Dol)1 => (GlcNAc)2 (Man)7 (PP-Dol)1. Dolichyl phosphate D-mannose + G10595 <=> Dolichyl phosphate + G10596 (R06259, EC 2.4.1.259). Catalysed by alpha-1,2-mannosyltransferase: ACLA_021590.
(10) (GlcNAc)2 (Man)7 (PP-Dol)1 => (GlcNAc)2 (Man)8 (PP-Dol)1. Dolichyl phosphate D-mannose + G10596 <=> Dolichyl phosphate + G10597 (R06260, EC 2.4.1.260). Catalysed by alpha-1,6-mannosyltransferase: ACLA_051860.
(11) (GlcNAc)2 (Man)8 (PP-Dol)1 => (GlcNAc)2 (Man)9 (PP-Dol)1. Dolichyl phosphate D-mannose + G10597 <=> Dolichyl phosphate + G00007 (R06261, EC 2.4.1.261). Catalysed by alpha-1,2-mannosyltransferase: ACLA_021590.
(12) From the substrate of step 1: Dolichyl phosphate => Dolichyl beta-D-glucosyl phosphate. UDP-glucose + Dolichyl phosphate <=> UDP + Dolichyl beta-D-glucosyl phosphate (R01005, EC 2.4.1.117). Catalysed by dolichyl-phosphate beta-glucosyltransferase: ACLA_012300.
(13) Dolichyl beta-D-glucosyl phosphate + (GlcNAc)2 (Man)9 (PP-Dol)1 => (Glc)1 (GlcNAc)2 (Man)9 (PP-Dol)1. Dolichyl D-glucosyl phosphate + G00007 <=> Dolichyl phosphate + G10598 (R06262, EC 2.4.1.267). Catalysed by alpha-1,3-glucosyltransferase: ACLA_035660.
(14) (Glc)1 (GlcNAc)2 (Man)9 (PP-Dol)1 => (Glc)2 (GlcNAc)2 (Man)9 (PP-Dol)1. Dolichyl D-glucosyl phosphate + G10598 <=> Dolichyl phosphate + G10599 (R06263, EC 2.4.1.265). Catalysed by alpha-1,3-glucosyltransferase: ACLA_075700.
(15) (Glc)2 (GlcNAc)2 (Man)9 (PP-Dol)1 => (Glc)3 (GlcNAc)2 (Man)9 (PP-Dol)1. Dolichyl D-glucosyl phosphate + G10599 <=> Dolichyl phosphate + G00008 (R06264, EC 2.4.1.256). Catalysed by alpha-1,2-glucosyltransferase: ACLA_070040.

N-glycan precursor trimming (module M00073, complete in this genome)
(1) (Glc)3 (GlcNAc)2 (Man)9 (Asn)1 => (Glc)2 (GlcNAc)2 (Man)9 (Asn)1. H2O + G00009 <=> beta-D-Glucose + G00171 (R05979, EC 3.2.1.106). Catalysed by mannosyl-oligosaccharide glucosidase: ACLA_096520.
(2) (Glc)2 (GlcNAc)2 (Man)9 (Asn)1 => (Glc)1 (GlcNAc)2 (Man)9 (Asn)1. H2O + G00171 <=> D-Glucose + G00010 (R05980, EC 3.2.1.207). Catalysed by mannosyl-oligosaccharide alpha-1,3-glucosidase: ACLA_001670.
(3) (Glc)1 (GlcNAc)2 (Man)9 (Asn)1 => (GlcNAc)2 (Man)9 (Asn)1. H2O + G00010 <=> D-Glucose + G00011 (R05981, EC 3.2.1.207). Catalysed by mannosyl-oligosaccharide alpha-1,3-glucosidase: ACLA_001670.
(4) (GlcNAc)2 (Man)9 (Asn)1 => (GlcNAc)2 (Man)8 (Asn)1. H2O + G00011 <=> D-Mannose + G10694 (R06722, EC 3.2.1.209). Catalysed by endoplasmic reticulum Man9GlcNAc2 1,2-alpha-mannosidase: ACLA_088570.
(5) (GlcNAc)2 (Man)8 (Asn)1 => (GlcNAc)2 (Man)5 (Asn)1. G10694 + 3 H2O <=> G00012 + 3 D-Mannose (R12479, EC 3.2.1.113). Catalysed by mannosyl-oligosaccharide alpha-1,2-mannosidase: ACLA_020870, ACLA_049290, ACLA_085610.

Further reactions
(Glc)3 (GlcNAc)2 (Man)9 (PP-Dol)1 + Protein asparagine => Dolichyl diphosphate + (Glc)3 (GlcNAc)2 (Man)9 (Asn)1. Protein asparagine + G00008 <=> Dolichyl diphosphate + G00009 (R05976, EC 2.4.99.18). Catalysed by dolichyl-diphosphooligosaccharide---protein glycosyltransferase: ACLA_057800; dolichyl-diphosphooligosaccharide---protein glycosyltransferase subunit 1 (ribophorin I): ACLA_068550; dolichyl-diphosphooligosaccharide---protein glycosyltransferase subunit 2 (ribophorin II): ACLA_048020; dolichyl-diphosphooligosaccharide---protein glycosyltransferase subunit DAD1/OST2: ACLA_030760; dolichyl-diphosphooligosaccharide---protein glycosyltransferase subunit 3/6: ACLA_068030; dolichyl-diphosphooligosaccharide---protein glycosyltransferase subunit DDOST/WBP1: ACLA_011570.
GDP-mannose + Dolichyl phosphate => Dolichyl phosphate D-mannose. GDP-mannose + Dolichyl phosphate <=> GDP + Dolichyl phosphate D-mannose (R01009, EC 2.4.1.83). Catalysed by dolichol-phosphate mannosyltransferase: ACLA_038300; dolichol phosphate-mannose biosynthesis regulatory protein: ACLA_031500; dolichol-phosphate mannosyltransferase subunit 3: ACLA_053800.
Dolichyl diphosphate => Dolichyl phosphate. Dolichyl diphosphate + H2O <=> Dolichyl phosphate + Orthophosphate (R01004, EC 3.6.1.43). Catalysed by dolichyldiphosphatase: ACLA_096560.
Polyprenol => Dolichol. Dolichol + NADP+ <=> Polyprenol + NADPH + H+ (R12299, EC 1.3.1.94). Catalysed by 3-oxo-5-alpha-steroid 4-dehydrogenase 3 / polyprenol reductase: ACLA_029190.
ditrans,polycis-Polyprenal => Dolichal. Dolichal + NADP+ <=> ditrans,polycis-Polyprenal + NADPH + H+ (R13444, EC 1.3.1.94). Catalysed by 3-oxo-5-alpha-steroid 4-dehydrogenase 3 / polyprenol reductase: ACLA_029190.

Interactions and regulation (reference wiring, genes placed by orthology)
Key: -> activation, -| inhibition, => induced expression, =| repressed expression, --- binding, -+- dissociation, ..> indirect effect, -/- lost interaction, ... state change.
ACLA_088570 [MAN1B] is linked to ACLA_020870 [MAN1A_C]/ACLA_049290 [MAN1A_C]/ACLA_085610 [MAN1A_C] (relation type not given)

Modules complete in this genome
N-glycan precursor biosynthesis (M00055)
N-glycosylation by oligosaccharyltransferase (M00072)
N-glycan precursor trimming (M00073)
